L-phenylalanine biosynthesis in Aureicoccus marinus

Class: Amino-acid biosynthesis. Proteins placed by automatic annotation (unreviewed entries).

Sub-pathway: phenylpyruvate from prephenate
Step 1 of 1: prephenate dehydratase (EC 4.2.1.51). Genes: BST99_08270 (A0A2S7TB70)
  prephenate + H(+) = 3-phenylpyruvate + CO2 + H2O [RHEA:21648]
